Protein sumoylation in Plasmodium relictum

Class: Protein modification. Proteins placed by automatic annotation (unreviewed entries).

Other members. Genes: PIAS (PRELSG_1110000, A0A1J1H760), PRELSG_1229700 (A0A1J1HDB3), UBA2 (PRELSG_1453100, A0A1J1HG22)
